Organism: Citrus clementina
Source: PlantRegMap
Method: promoter scan with the factor's binding motif, no further support

Genes with the motif in their promoter (1219):
Ciclev10013780m.g, Ciclev10020368m.g, Ciclev10012668m.g, Ciclev10010792m.g, Ciclev10003997m.g, Ciclev10010680m.g, Ciclev10019437m.g, Ciclev10024423m.g, Ciclev10026618m.g, Ciclev10026799m.g, Ciclev10003574m.g, Ciclev10033520m.g, Ciclev10022449m.g, Ciclev10000691m.g, Ciclev10026152m.g, Ciclev10001889m.g, Ciclev10009319m.g, Ciclev10014617m.g, Ciclev10031508m.g, Ciclev10016261m.g, Ciclev10024599m.g, Ciclev10026672m.g, Ciclev10007368m.g, Ciclev10001661m.g, Ciclev10021944m.g,
Ciclev10027695m.g, Ciclev10019710m.g, Ciclev10005932m.g, Ciclev10008639m.g, Ciclev10006620m.g, Ciclev10005927m.g, Ciclev10004302m.g, Ciclev10029065m.g, Ciclev10004887m.g, Ciclev10008707m.g, Ciclev10004654m.g, Ciclev10027390m.g, Ciclev10003350m.g, Ciclev10014124m.g, Ciclev10014432m.g, Ciclev10033909m.g, Ciclev10023803m.g, Ciclev10013327m.g, Ciclev10013619m.g, Ciclev10033029m.g, Ciclev10003339m.g, Ciclev10033100m.g, Ciclev10016875m.g, Ciclev10021187m.g, Ciclev10026416m.g,
Ciclev10001163m.g, Ciclev10031251m.g, Ciclev10017493m.g, Ciclev10007340m.g, Ciclev10033942m.g, Ciclev10010076m.g, Ciclev10003072m.g, Ciclev10030469m.g, Ciclev10001771m.g, Ciclev10022655m.g, Ciclev10030787m.g, Ciclev10006735m.g, Ciclev10002336m.g, Ciclev10029379m.g, Ciclev10017750m.g, Ciclev10024270m.g, Ciclev10029606m.g, Ciclev10009764m.g, Ciclev10029241m.g, Ciclev10009257m.g, Ciclev10008258m.g, Ciclev10001395m.g, Ciclev10022536m.g, Ciclev10032334m.g, Ciclev10024594m.g,
Ciclev10025452m.g, Ciclev10020750m.g, Ciclev10033480m.g, Ciclev10002351m.g, Ciclev10028384m.g, Ciclev10000600m.g, Ciclev10021867m.g, Ciclev10016745m.g, Ciclev10020129m.g, Ciclev10027708m.g, Ciclev10007130m.g, Ciclev10015327m.g, Ciclev10002859m.g, Ciclev10025762m.g, Ciclev10026391m.g, Ciclev10003568m.g, Ciclev10028120m.g, Ciclev10030412m.g, Ciclev10003840m.g, Ciclev10007313m.g, Ciclev10023402m.g, Ciclev10000464m.g, Ciclev10003981m.g, Ciclev10006275m.g, Ciclev10026237m.g,
Ciclev10005149m.g, Ciclev10025167m.g, Ciclev10028177m.g, Ciclev10003586m.g, Ciclev10033519m.g, Ciclev10030214m.g, Ciclev10014913m.g, Ciclev10030108m.g, Ciclev10008999m.g, Ciclev10014998m.g, Ciclev10023733m.g, Ciclev10027755m.g, Ciclev10028210m.g, Ciclev10022881m.g, Ciclev10013820m.g, Ciclev10023255m.g, Ciclev10025873m.g, Ciclev10029315m.g, Ciclev10002463m.g, Ciclev10022978m.g, Ciclev10029958m.g, Ciclev10004948m.g, Ciclev10009426m.g, Ciclev10012080m.g, Ciclev10017814m.g,
Ciclev10023444m.g, Ciclev10006719m.g, Ciclev10022963m.g, Ciclev10019077m.g, Ciclev10018836m.g, Ciclev10014750m.g, Ciclev10024259m.g, Ciclev10014155m.g, Ciclev10027241m.g, Ciclev10027474m.g, Ciclev10023872m.g, Ciclev10007818m.g, Ciclev10032490m.g, Ciclev10000343m.g, Ciclev10023952m.g, Ciclev10025269m.g, Ciclev10000079m.g, Ciclev10012138m.g, Ciclev10014079m.g, Ciclev10006128m.g, Ciclev10033708m.g, Ciclev10004549m.g, Ciclev10001378m.g, Ciclev10010279m.g, Ciclev10013380m.g,
Ciclev10004803m.g, Ciclev10031377m.g, Ciclev10026865m.g, Ciclev10033780m.g, Ciclev10019112m.g, Ciclev10017671m.g, Ciclev10023879m.g, Ciclev10001818m.g, Ciclev10008717m.g, Ciclev10013158m.g, Ciclev10007939m.g, Ciclev10002290m.g, Ciclev10017616m.g, Ciclev10004167m.g, Ciclev10032065m.g, Ciclev10026267m.g, Ciclev10009497m.g, Ciclev10012904m.g, Ciclev10027197m.g, Ciclev10026558m.g, Ciclev10013397m.g, Ciclev10025715m.g, Ciclev10023890m.g, Ciclev10019932m.g, Ciclev10029094m.g,
Ciclev10018833m.g, Ciclev10008729m.g, Ciclev10013573m.g, Ciclev10025690m.g, Ciclev10001976m.g, Ciclev10033772m.g, Ciclev10029622m.g, Ciclev10000467m.g, Ciclev10007256m.g, Ciclev10015479m.g, Ciclev10028906m.g, Ciclev10017512m.g, Ciclev10021605m.g, Ciclev10010500m.g, Ciclev10006688m.g, Ciclev10025148m.g, Ciclev10017610m.g, Ciclev10016450m.g, Ciclev10018759m.g, Ciclev10014529m.g, Ciclev10004462m.g, Ciclev10007753m.g, Ciclev10006201m.g, Ciclev10017689m.g, Ciclev10016094m.g,
Ciclev10019791m.g, Ciclev10033847m.g, Ciclev10030002m.g, Ciclev10007423m.g, Ciclev10010222m.g, Ciclev10015025m.g, Ciclev10011536m.g, Ciclev10003984m.g, Ciclev10017756m.g, Ciclev10033885m.g, Ciclev10032172m.g, Ciclev10026351m.g, Ciclev10028342m.g, Ciclev10013550m.g, Ciclev10014400m.g, Ciclev10004373m.g, Ciclev10023586m.g, Ciclev10004034m.g, Ciclev10011277m.g, Ciclev10033917m.g, Ciclev10000161m.g, Ciclev10006621m.g, Ciclev10013897m.g, Ciclev10029222m.g, Ciclev10031844m.g,
Ciclev10012472m.g, Ciclev10025787m.g, Ciclev10004041m.g, Ciclev10003573m.g, Ciclev10009275m.g, Ciclev10003095m.g, Ciclev10007581m.g, Ciclev10023544m.g, Ciclev10012997m.g, Ciclev10001613m.g, Ciclev10028646m.g, Ciclev10003741m.g, Ciclev10019950m.g, Ciclev10027007m.g, Ciclev10021006m.g, Ciclev10014886m.g, Ciclev10026557m.g, Ciclev10033398m.g, Ciclev10007883m.g, Ciclev10002552m.g, Ciclev10025428m.g, Ciclev10033255m.g, Ciclev10022558m.g, Ciclev10006749m.g, Ciclev10015693m.g,
Ciclev10033206m.g, Ciclev10026218m.g, Ciclev10013130m.g, Ciclev10023282m.g, Ciclev10022990m.g, Ciclev10010943m.g, Ciclev10020572m.g, Ciclev10002907m.g, Ciclev10004503m.g, Ciclev10013687m.g, Ciclev10014221m.g, Ciclev10024531m.g, Ciclev10010648m.g, Ciclev10023917m.g, Ciclev10028556m.g, Ciclev10003628m.g, Ciclev10023869m.g, Ciclev10006115m.g, Ciclev10009521m.g, Ciclev10032300m.g, Ciclev10007243m.g, Ciclev10013727m.g, Ciclev10013661m.g, Ciclev10004897m.g, Ciclev10011721m.g,
Ciclev10006510m.g, Ciclev10032525m.g, Ciclev10010382m.g, Ciclev10027536m.g, Ciclev10010936m.g, Ciclev10020318m.g, Ciclev10025097m.g, Ciclev10004909m.g, Ciclev10014232m.g, Ciclev10011799m.g, Ciclev10030612m.g, Ciclev10025668m.g, Ciclev10016247m.g, Ciclev10024287m.g, Ciclev10007134m.g, Ciclev10007959m.g, Ciclev10031049m.g, Ciclev10018517m.g, Ciclev10013040m.g, Ciclev10004188m.g, Ciclev10000813m.g, Ciclev10026517m.g, Ciclev10012618m.g, Ciclev10026826m.g, Ciclev10017402m.g,
Ciclev10009975m.g, Ciclev10017541m.g, Ciclev10017325m.g, Ciclev10016174m.g, Ciclev10006418m.g, Ciclev10021689m.g, Ciclev10017244m.g, Ciclev10026997m.g, Ciclev10018674m.g, Ciclev10006931m.g, Ciclev10003112m.g, Ciclev10010445m.g, Ciclev10028683m.g, Ciclev10003538m.g, Ciclev10005215m.g, Ciclev10010574m.g, Ciclev10006952m.g, Ciclev10029953m.g, Ciclev10001454m.g, Ciclev10005749m.g, Ciclev10030710m.g, Ciclev10003666m.g, Ciclev10033258m.g, Ciclev10008150m.g, Ciclev10016883m.g,
Ciclev10008420m.g, Ciclev10024060m.g, Ciclev10001741m.g, Ciclev10002943m.g, Ciclev10023560m.g, Ciclev10000191m.g, Ciclev10030556m.g, Ciclev10024113m.g, Ciclev10018269m.g, Ciclev10027298m.g, Ciclev10030915m.g, Ciclev10024227m.g, Ciclev10016916m.g, Ciclev10010842m.g, Ciclev10012835m.g, Ciclev10028916m.g, Ciclev10012142m.g, Ciclev10012552m.g, Ciclev10006726m.g, Ciclev10016786m.g, Ciclev10013859m.g, Ciclev10021704m.g, Ciclev10020600m.g, Ciclev10022894m.g, Ciclev10033603m.g,
Ciclev10010896m.g, Ciclev10005013m.g, Ciclev10026736m.g, Ciclev10031670m.g, Ciclev10011285m.g, Ciclev10008084m.g, Ciclev10033905m.g, Ciclev10001076m.g, Ciclev10029299m.g, Ciclev10010402m.g, Ciclev10017913m.g, Ciclev10020418m.g, Ciclev10018681m.g, Ciclev10014178m.g, Ciclev10010079m.g, Ciclev10006601m.g, Ciclev10003385m.g, Ciclev10019447m.g, Ciclev10025093m.g, Ciclev10033319m.g, Ciclev10001147m.g, Ciclev10005565m.g, Ciclev10030230m.g, Ciclev10010902m.g, Ciclev10022624m.g,
Ciclev10014092m.g, Ciclev10007177m.g, Ciclev10003690m.g, Ciclev10000087m.g, Ciclev10011540m.g, Ciclev10026787m.g, Ciclev10023512m.g, Ciclev10029248m.g, Ciclev10033527m.g, Ciclev10005941m.g, Ciclev10031750m.g, Ciclev10003784m.g, Ciclev10031963m.g, Ciclev10023335m.g, Ciclev10027760m.g, Ciclev10000358m.g, Ciclev10006772m.g, Ciclev10023107m.g, Ciclev10023698m.g, Ciclev10002696m.g, Ciclev10026329m.g, Ciclev10033809m.g, Ciclev10029999m.g, Ciclev10027721m.g, Ciclev10007884m.g,
Ciclev10016356m.g, Ciclev10025900m.g, Ciclev10002916m.g, Ciclev10000713m.g, Ciclev10028302m.g, Ciclev10010214m.g, Ciclev10010559m.g, Ciclev10025804m.g, Ciclev10027243m.g, Ciclev10020940m.g, Ciclev10027326m.g, Ciclev10022218m.g, Ciclev10019534m.g, Ciclev10029481m.g, Ciclev10015169m.g, Ciclev10006315m.g, Ciclev10005508m.g, Ciclev10006849m.g, Ciclev10033295m.g, Ciclev10014441m.g, Ciclev10014300m.g, Ciclev10009680m.g, Ciclev10016237m.g, Ciclev10030288m.g, Ciclev10002432m.g,
Ciclev10005968m.g, Ciclev10032655m.g, Ciclev10011599m.g, Ciclev10011878m.g, Ciclev10029992m.g, Ciclev10005250m.g, Ciclev10032430m.g, Ciclev10011176m.g, Ciclev10016441m.g, Ciclev10013848m.g, Ciclev10033063m.g, Ciclev10029306m.g, Ciclev10030686m.g, Ciclev10005213m.g, Ciclev10009957m.g, Ciclev10002947m.g, Ciclev10006241m.g, Ciclev10031281m.g, Ciclev10014582m.g, Ciclev10026702m.g, Ciclev10014540m.g, Ciclev10030519m.g, Ciclev10013656m.g, Ciclev10031694m.g, Ciclev10001360m.g,
Ciclev10018016m.g, Ciclev10006291m.g, Ciclev10006243m.g, Ciclev10012355m.g, Ciclev10003313m.g, Ciclev10028129m.g, Ciclev10015385m.g, Ciclev10007750m.g, Ciclev10031320m.g, Ciclev10018567m.g, Ciclev10000093m.g, Ciclev10018703m.g, Ciclev10003968m.g, Ciclev10013493m.g, Ciclev10019533m.g, Ciclev10032088m.g, Ciclev10025599m.g, Ciclev10019296m.g, Ciclev10007865m.g, Ciclev10014958m.g, Ciclev10027970m.g, Ciclev10011798m.g, Ciclev10014877m.g, Ciclev10008541m.g, Ciclev10002246m.g,
Ciclev10003767m.g, Ciclev10027659m.g, Ciclev10017858m.g, Ciclev10010139m.g, Ciclev10033731m.g, Ciclev10012468m.g, Ciclev10026739m.g, Ciclev10014220m.g, Ciclev10030630m.g, Ciclev10011147m.g, Ciclev10031969m.g, Ciclev10018071m.g, Ciclev10016755m.g, Ciclev10019094m.g, Ciclev10007227m.g, Ciclev10031090m.g, Ciclev10014760m.g, Ciclev10017117m.g, Ciclev10028930m.g, Ciclev10009109m.g, Ciclev10003248m.g, Ciclev10015037m.g, Ciclev10017575m.g, Ciclev10016281m.g, Ciclev10032614m.g,
Ciclev10023769m.g, Ciclev10020399m.g, Ciclev10024526m.g, Ciclev10024379m.g, Ciclev10007700m.g, Ciclev10028138m.g, Ciclev10019847m.g, Ciclev10026691m.g, Ciclev10011949m.g, Ciclev10014537m.g, Ciclev10029648m.g, Ciclev10017565m.g, Ciclev10023488m.g, Ciclev10028241m.g, Ciclev10008491m.g, Ciclev10010674m.g, Ciclev10007795m.g, Ciclev10010578m.g, Ciclev10021946m.g, Ciclev10013107m.g, Ciclev10011937m.g, Ciclev10033639m.g, Ciclev10004183m.g, Ciclev10027539m.g, Ciclev10014353m.g,
Ciclev10019645m.g, Ciclev10008116m.g, Ciclev10023518m.g, Ciclev10003381m.g, Ciclev10027248m.g, Ciclev10008343m.g, Ciclev10013654m.g, Ciclev10023243m.g, Ciclev10004026m.g, Ciclev10006893m.g, Ciclev10028168m.g, Ciclev10017148m.g, Ciclev10008815m.g, Ciclev10017998m.g, Ciclev10030820m.g, Ciclev10013736m.g, Ciclev10005971m.g, Ciclev10030395m.g, Ciclev10002693m.g, Ciclev10031678m.g, Ciclev10028518m.g, Ciclev10031182m.g, Ciclev10020330m.g, Ciclev10003466m.g, Ciclev10017495m.g,
Ciclev10017367m.g, Ciclev10021454m.g, Ciclev10012130m.g, Ciclev10018595m.g, Ciclev10033738m.g, Ciclev10029812m.g, Ciclev10014464m.g, Ciclev10004753m.g, Ciclev10027234m.g, Ciclev10018622m.g, Ciclev10003211m.g, Ciclev10011190m.g, Ciclev10009811m.g, Ciclev10018446m.g, Ciclev10006257m.g, Ciclev10033174m.g, Ciclev10004357m.g, Ciclev10030025m.g, Ciclev10024116m.g, Ciclev10003927m.g, Ciclev10010527m.g, Ciclev10007916m.g, Ciclev10030299m.g, Ciclev10028054m.g, Ciclev10006705m.g,
Ciclev10016466m.g, Ciclev10011363m.g, Ciclev10003517m.g, Ciclev10028347m.g, Ciclev10024147m.g, Ciclev10029610m.g, Ciclev10004481m.g, Ciclev10014241m.g, Ciclev10005817m.g, Ciclev10005501m.g, Ciclev10022090m.g, Ciclev10013023m.g, Ciclev10029198m.g, Ciclev10006522m.g, Ciclev10016069m.g, Ciclev10005711m.g, Ciclev10020923m.g, Ciclev10010719m.g, Ciclev10033871m.g, Ciclev10015858m.g, Ciclev10008120m.g, Ciclev10029869m.g, Ciclev10019786m.g, Ciclev10015302m.g, Ciclev10007887m.g,
Ciclev10002359m.g, Ciclev10029263m.g, Ciclev10031144m.g, Ciclev10013356m.g, Ciclev10003575m.g, Ciclev10027313m.g, Ciclev10031837m.g, Ciclev10013335m.g, Ciclev10010987m.g, Ciclev10024437m.g, Ciclev10017615m.g, Ciclev10030081m.g, Ciclev10011153m.g, Ciclev10012311m.g, Ciclev10029278m.g, Ciclev10017676m.g, Ciclev10027378m.g, Ciclev10018820m.g, Ciclev10024424m.g, Ciclev10012647m.g, Ciclev10010266m.g, Ciclev10021676m.g, Ciclev10018272m.g, Ciclev10009464m.g, Ciclev10015110m.g,
Ciclev10006721m.g, Ciclev10025436m.g, Ciclev10030581m.g, Ciclev10002910m.g, Ciclev10026013m.g, Ciclev10013560m.g, Ciclev10011912m.g, Ciclev10026120m.g, Ciclev10018148m.g, Ciclev10026070m.g, Ciclev10018739m.g, Ciclev10022084m.g, Ciclev10013870m.g, Ciclev10002089m.g, Ciclev10016988m.g, Ciclev10006618m.g, Ciclev10013155m.g, Ciclev10006738m.g, Ciclev10008710m.g, Ciclev10033524m.g, Ciclev10028256m.g, Ciclev10026654m.g, Ciclev10019563m.g, Ciclev10017448m.g, Ciclev10023948m.g,
Ciclev10001315m.g, Ciclev10033956m.g, Ciclev10027000m.g, Ciclev10018691m.g, Ciclev10016636m.g, Ciclev10022307m.g, Ciclev10017208m.g, Ciclev10017221m.g, Ciclev10023859m.g, Ciclev10000572m.g, Ciclev10000060m.g, Ciclev10022991m.g, Ciclev10004981m.g, Ciclev10010555m.g, Ciclev10005858m.g, Ciclev10011539m.g, Ciclev10030571m.g, Ciclev10023060m.g, Ciclev10005965m.g, Ciclev10003491m.g, Ciclev10005082m.g, Ciclev10025250m.g, Ciclev10002705m.g, Ciclev10017632m.g, Ciclev10025206m.g,
Ciclev10002938m.g, Ciclev10014317m.g, Ciclev10032797m.g, Ciclev10033529m.g, Ciclev10014997m.g, Ciclev10014206m.g, Ciclev10033868m.g, Ciclev10004776m.g, Ciclev10030945m.g, Ciclev10005665m.g, Ciclev10003136m.g, Ciclev10008437m.g, Ciclev10009314m.g, Ciclev10013026m.g, Ciclev10030866m.g, Ciclev10015581m.g, Ciclev10010658m.g, Ciclev10018865m.g, Ciclev10015353m.g, Ciclev10024217m.g, Ciclev10018036m.g, Ciclev10027346m.g, Ciclev10023088m.g, Ciclev10004329m.g, Ciclev10014825m.g,
Ciclev10003625m.g, Ciclev10026849m.g, Ciclev10011813m.g, Ciclev10012998m.g, Ciclev10001867m.g, Ciclev10030702m.g, Ciclev10007859m.g, Ciclev10016038m.g, Ciclev10014558m.g, Ciclev10022982m.g, Ciclev10017245m.g, Ciclev10028169m.g, Ciclev10004942m.g, Ciclev10010531m.g, Ciclev10022588m.g, Ciclev10031499m.g, Ciclev10013277m.g, Ciclev10032901m.g, Ciclev10014778m.g, Ciclev10028275m.g, Ciclev10000468m.g, Ciclev10018670m.g, Ciclev10004064m.g, Ciclev10028531m.g, Ciclev10009123m.g,
Ciclev10020816m.g, Ciclev10018826m.g, Ciclev10024831m.g, Ciclev10006395m.g, Ciclev10025464m.g, Ciclev10028094m.g, Ciclev10025924m.g, Ciclev10009560m.g, Ciclev10004849m.g, Ciclev10019470m.g, Ciclev10002675m.g, Ciclev10010737m.g, Ciclev10027357m.g, Ciclev10008462m.g, Ciclev10028301m.g, Ciclev10024030m.g, Ciclev10009663m.g, Ciclev10025076m.g, Ciclev10018117m.g, Ciclev10031881m.g, Ciclev10003080m.g, Ciclev10005830m.g, Ciclev10001873m.g, Ciclev10003589m.g, Ciclev10003208m.g,
Ciclev10010453m.g, Ciclev10002560m.g, Ciclev10031178m.g, Ciclev10031017m.g, Ciclev10001647m.g, Ciclev10016668m.g, Ciclev10011692m.g, Ciclev10031399m.g, Ciclev10026994m.g, Ciclev10021518m.g, Ciclev10024358m.g, Ciclev10033955m.g, Ciclev10005379m.g, Ciclev10019145m.g, Ciclev10008537m.g, Ciclev10010918m.g, Ciclev10003235m.g, Ciclev10013300m.g, Ciclev10014994m.g, Ciclev10014120m.g, Ciclev10009900m.g, Ciclev10018022m.g, Ciclev10003448m.g, Ciclev10020374m.g, Ciclev10033500m.g,
Ciclev10019054m.g, Ciclev10004040m.g, Ciclev10014421m.g, Ciclev10024845m.g, Ciclev10011323m.g, Ciclev10012160m.g, Ciclev10026383m.g, Ciclev10003297m.g, Ciclev10008274m.g, Ciclev10003071m.g, Ciclev10032697m.g, Ciclev10010071m.g, Ciclev10003109m.g, Ciclev10013959m.g, Ciclev10026291m.g, Ciclev10024556m.g, Ciclev10000250m.g, Ciclev10028040m.g, Ciclev10000704m.g, Ciclev10029906m.g, Ciclev10033498m.g, Ciclev10033830m.g, Ciclev10001136m.g, Ciclev10028564m.g, Ciclev10023198m.g,
Ciclev10031829m.g, Ciclev10001739m.g, Ciclev10030661m.g, Ciclev10022637m.g, Ciclev10000296m.g, Ciclev10028148m.g, Ciclev10009935m.g, Ciclev10031390m.g, Ciclev10020620m.g, Ciclev10020360m.g, Ciclev10033047m.g, Ciclev10013862m.g, Ciclev10012028m.g, Ciclev10007858m.g, Ciclev10002949m.g, Ciclev10019231m.g, Ciclev10010813m.g, Ciclev10027646m.g, Ciclev10007255m.g, Ciclev10019278m.g, Ciclev10031633m.g, Ciclev10024980m.g, Ciclev10013721m.g, Ciclev10028858m.g, Ciclev10010814m.g,
Ciclev10028818m.g, Ciclev10002280m.g, Ciclev10020350m.g, Ciclev10002292m.g, Ciclev10000111m.g, Ciclev10006105m.g, Ciclev10024609m.g, Ciclev10005336m.g, Ciclev10018477m.g, Ciclev10014600m.g, Ciclev10006002m.g, Ciclev10008929m.g, Ciclev10009691m.g, Ciclev10018080m.g, Ciclev10032186m.g, Ciclev10014791m.g, Ciclev10004612m.g, Ciclev10006648m.g, Ciclev10019107m.g, Ciclev10006162m.g, Ciclev10008473m.g, Ciclev10005678m.g, Ciclev10007648m.g, Ciclev10010103m.g, Ciclev10033283m.g,
Ciclev10004940m.g, Ciclev10010643m.g, Ciclev10005542m.g, Ciclev10024168m.g, Ciclev10012519m.g, Ciclev10005922m.g, Ciclev10018355m.g, Ciclev10007588m.g, Ciclev10013772m.g, Ciclev10018666m.g, Ciclev10007892m.g, Ciclev10029936m.g, Ciclev10002598m.g, Ciclev10002423m.g, Ciclev10024085m.g, Ciclev10017536m.g, Ciclev10003057m.g, Ciclev10007695m.g, Ciclev10011020m.g, Ciclev10030057m.g, Ciclev10027141m.g, Ciclev10032613m.g, Ciclev10007030m.g, Ciclev10006256m.g, Ciclev10013244m.g,
Ciclev10028815m.g, Ciclev10015263m.g, Ciclev10027463m.g, Ciclev10010183m.g, Ciclev10011094m.g, Ciclev10016284m.g, Ciclev10010716m.g, Ciclev10009914m.g, Ciclev10014944m.g, Ciclev10015076m.g, Ciclev10023352m.g, Ciclev10017556m.g, Ciclev10006642m.g, Ciclev10019205m.g, Ciclev10027020m.g, Ciclev10027180m.g, Ciclev10029894m.g, Ciclev10017182m.g, Ciclev10022762m.g, Ciclev10022130m.g, Ciclev10018217m.g, Ciclev10026816m.g, Ciclev10024697m.g, Ciclev10004870m.g, Ciclev10004760m.g,
Ciclev10014941m.g, Ciclev10005771m.g, Ciclev10000541m.g, Ciclev10023685m.g, Ciclev10020652m.g, Ciclev10009899m.g, Ciclev10026909m.g, Ciclev10004192m.g, Ciclev10015792m.g, Ciclev10002349m.g, Ciclev10030126m.g, Ciclev10007810m.g, Ciclev10001250m.g, Ciclev10000762m.g, Ciclev10033324m.g, Ciclev10004152m.g, Ciclev10001886m.g, Ciclev10020006m.g, Ciclev10001426m.g, Ciclev10023699m.g, Ciclev10003238m.g, Ciclev10015516m.g, Ciclev10026759m.g, Ciclev10017984m.g, Ciclev10033364m.g,
Ciclev10007793m.g, Ciclev10017678m.g, Ciclev10023040m.g, Ciclev10011059m.g, Ciclev10007465m.g, Ciclev10027379m.g, Ciclev10031192m.g, Ciclev10010845m.g, Ciclev10003449m.g, Ciclev10018689m.g, Ciclev10030948m.g, Ciclev10014853m.g, Ciclev10027256m.g, Ciclev10014611m.g, Ciclev10010493m.g, Ciclev10032915m.g, Ciclev10018715m.g, Ciclev10025057m.g, Ciclev10007668m.g, Ciclev10030624m.g, Ciclev10031020m.g, Ciclev10000339m.g, Ciclev10000518m.g, Ciclev10014713m.g, Ciclev10000812m.g,
Ciclev10018974m.g, Ciclev10033502m.g, Ciclev10021486m.g, Ciclev10010739m.g, Ciclev10030989m.g, Ciclev10005905m.g, Ciclev10009917m.g, Ciclev10021982m.g, Ciclev10030286m.g, Ciclev10024522m.g, Ciclev10009172m.g, Ciclev10025169m.g, Ciclev10005615m.g, Ciclev10033000m.g, Ciclev10025964m.g, Ciclev10010276m.g, Ciclev10011260m.g, Ciclev10024819m.g, Ciclev10023701m.g, Ciclev10027603m.g, Ciclev10010956m.g, Ciclev10013249m.g, Ciclev10012177m.g, Ciclev10018232m.g, Ciclev10029952m.g,
Ciclev10024699m.g, Ciclev10015824m.g, Ciclev10004856m.g, Ciclev10029760m.g, Ciclev10029394m.g, Ciclev10022841m.g, Ciclev10014775m.g, Ciclev10014962m.g, Ciclev10011353m.g, Ciclev10000432m.g, Ciclev10018922m.g, Ciclev10006107m.g, Ciclev10033200m.g, Ciclev10010291m.g, Ciclev10005943m.g, Ciclev10000313m.g, Ciclev10027442m.g, Ciclev10001400m.g, Ciclev10000515m.g, Ciclev10000934m.g, Ciclev10028125m.g, Ciclev10006862m.g, Ciclev10021085m.g, Ciclev10025251m.g, Ciclev10027538m.g,
Ciclev10019541m.g, Ciclev10015243m.g, Ciclev10012771m.g, Ciclev10028887m.g, Ciclev10016661m.g, Ciclev10004277m.g, Ciclev10025289m.g, Ciclev10005203m.g, Ciclev10021945m.g, Ciclev10028171m.g, Ciclev10032828m.g, Ciclev10010153m.g, Ciclev10021976m.g, Ciclev10019120m.g, Ciclev10021498m.g, Ciclev10008814m.g, Ciclev10030228m.g, Ciclev10018525m.g, Ciclev10030542m.g, Ciclev10033601m.g, Ciclev10008549m.g, Ciclev10009114m.g, Ciclev10000080m.g, Ciclev10013512m.g, Ciclev10019275m.g,
Ciclev10000050m.g, Ciclev10027816m.g, Ciclev10015231m.g, Ciclev10018858m.g, Ciclev10018498m.g, Ciclev10019301m.g, Ciclev10020848m.g, Ciclev10016840m.g, Ciclev10012677m.g, Ciclev10001779m.g, Ciclev10004616m.g, Ciclev10000876m.g, Ciclev10007634m.g, Ciclev10029704m.g, Ciclev10018017m.g, Ciclev10013413m.g, Ciclev10017368m.g, Ciclev10017878m.g, Ciclev10021131m.g, Ciclev10003429m.g, Ciclev10024181m.g, Ciclev10027622m.g, Ciclev10014450m.g, Ciclev10018741m.g, Ciclev10017087m.g,
Ciclev10007009m.g, Ciclev10016927m.g, Ciclev10019291m.g, Ciclev10018933m.g, Ciclev10015323m.g, Ciclev10006486m.g, Ciclev10027142m.g, Ciclev10002991m.g, Ciclev10003846m.g, Ciclev10006628m.g, Ciclev10015005m.g, Ciclev10008652m.g, Ciclev10011217m.g, Ciclev10020577m.g, Ciclev10003535m.g, Ciclev10011409m.g, Ciclev10004620m.g, Ciclev10011377m.g, Ciclev10024839m.g, Ciclev10004852m.g, Ciclev10014811m.g, Ciclev10017668m.g, Ciclev10024873m.g, Ciclev10023814m.g, Ciclev10003342m.g,
Ciclev10000763m.g, Ciclev10006545m.g, Ciclev10033018m.g, Ciclev10027944m.g, Ciclev10032750m.g, Ciclev10009354m.g, Ciclev10025507m.g, Ciclev10021296m.g, Ciclev10022485m.g, Ciclev10009082m.g, Ciclev10022690m.g, Ciclev10025792m.g, Ciclev10002108m.g, Ciclev10009088m.g, Ciclev10021646m.g, Ciclev10022335m.g, Ciclev10010961m.g, Ciclev10022219m.g, Ciclev10032412m.g, Ciclev10002209m.g, Ciclev10018115m.g, Ciclev10032716m.g, Ciclev10007196m.g, Ciclev10033842m.g, Ciclev10005285m.g,
Ciclev10011097m.g, Ciclev10018240m.g, Ciclev10003971m.g, Ciclev10008607m.g, Ciclev10029464m.g, Ciclev10012382m.g, Ciclev10030594m.g, Ciclev10025224m.g, Ciclev10003752m.g, Ciclev10016172m.g, Ciclev10026407m.g, Ciclev10018757m.g, Ciclev10011433m.g, Ciclev10001305m.g, Ciclev10015841m.g, Ciclev10001773m.g, Ciclev10003505m.g, Ciclev10017282m.g, Ciclev10025862m.g, Ciclev10006720m.g, Ciclev10030461m.g, Ciclev10009623m.g, Ciclev10006145m.g, Ciclev10028249m.g, Ciclev10023678m.g,
Ciclev10032308m.g, Ciclev10023610m.g, Ciclev10019383m.g, Ciclev10030058m.g, Ciclev10024672m.g, Ciclev10024846m.g, Ciclev10014243m.g, Ciclev10011806m.g, Ciclev10005512m.g, Ciclev10026090m.g, Ciclev10019345m.g, Ciclev10028494m.g, Ciclev10011098m.g, Ciclev10030411m.g, Ciclev10024708m.g, Ciclev10019519m.g, Ciclev10014410m.g, Ciclev10016906m.g, Ciclev10026243m.g, Ciclev10011110m.g, Ciclev10017519m.g, Ciclev10023781m.g, Ciclev10005715m.g, Ciclev10024512m.g, Ciclev10027269m.g,
Ciclev10022988m.g, Ciclev10032998m.g, Ciclev10031133m.g, Ciclev10014171m.g, Ciclev10019858m.g, Ciclev10017890m.g, Ciclev10002254m.g, Ciclev10025329m.g, Ciclev10030248m.g, Ciclev10033659m.g, Ciclev10018535m.g, Ciclev10004226m.g, Ciclev10029811m.g, Ciclev10026020m.g, Ciclev10023766m.g, Ciclev10028634m.g, Ciclev10022668m.g, Ciclev10011464m.g, Ciclev10007024m.g, Ciclev10005586m.g, Ciclev10032937m.g, Ciclev10017513m.g, Ciclev10021099m.g, Ciclev10018939m.g, Ciclev10004216m.g,
Ciclev10010145m.g, Ciclev10007843m.g, Ciclev10017138m.g, Ciclev10013888m.g, Ciclev10007261m.g, Ciclev10021100m.g, Ciclev10019681m.g, Ciclev10015170m.g, Ciclev10009401m.g, Ciclev10017695m.g, Ciclev10013428m.g, Ciclev10028269m.g, Ciclev10000790m.g, Ciclev10021443m.g, Ciclev10029360m.g, Ciclev10032594m.g, Ciclev10029608m.g, Ciclev10019806m.g, Ciclev10022057m.g, Ciclev10017455m.g, Ciclev10027450m.g, Ciclev10003643m.g, Ciclev10001767m.g, Ciclev10009594m.g, Ciclev10007687m.g,
Ciclev10003969m.g, Ciclev10029652m.g, Ciclev10009763m.g, Ciclev10008644m.g, Ciclev10026350m.g, Ciclev10012860m.g, Ciclev10027602m.g, Ciclev10010008m.g, Ciclev10027752m.g, Ciclev10028796m.g, Ciclev10016013m.g, Ciclev10005824m.g, Ciclev10008382m.g, Ciclev10001390m.g, Ciclev10017191m.g, Ciclev10030173m.g, Ciclev10031871m.g, Ciclev10022948m.g, Ciclev10020410m.g

Regulon: Ciclev10009540m.g targets
